Riboflavin metabolism - Nonlabens marinus
KEGG pathway nmf00740
Organism: Nonlabens marinus (Prokaryotes > Bacteria > Bacteroidota > Nonlabens)
Projected from a reference pathway through KEGG orthologs, so not all of it need apply to this organism.
Only part of this genome's gene assignments is listed here.
Class: Metabolism > Metabolism of cofactors and vitamins

## Riboflavin biosynthesis, plants and bacteria, GTP => riboflavin/FMN/FAD (module M00125, partly present)
1) GTP => 2,5-Diamino-6-(5-phospho-D-ribosylamino)pyrimidin-4(3H)-one. GTP + 4 H2O <=> Formate + 2,5-Diamino-6-(5-phospho-D-ribosylamino)pyrimidin-4(3H)-one + 2 Orthophosphate (R00425, EC 3.5.4.25). Catalysed by 3,4-dihydroxy 2-butanone 4-phosphate synthase / GTP cyclohydrolase II: NMS_2704.
2) 2,5-Diamino-6-(5-phospho-D-ribosylamino)pyrimidin-4(3H)-one => 5-Amino-6-(5'-phosphoribosylamino)uracil. 2,5-Diamino-6-(5-phospho-D-ribosylamino)pyrimidin-4(3H)-one + H2O <=> 5-Amino-6-(5'-phosphoribosylamino)uracil + Ammonia (R03459, EC 3.5.4.26). Catalysed by diaminohydroxyphosphoribosylaminopyrimidine deaminase / 5-amino-6-(5-phosphoribosylamino)uracil reductase: NMS_1861.
3) 5-Amino-6-(5'-phosphoribosylamino)uracil => 5-Amino-6-(5'-phospho-D-ribitylamino)uracil. 5-Amino-6-(5'-phospho-D-ribitylamino)uracil + NADP+ <=> 5-Amino-6-(5'-phosphoribosylamino)uracil + NADPH + H+ (R03458, EC 1.1.1.193). Catalysed by diaminohydroxyphosphoribosylaminopyrimidine deaminase / 5-amino-6-(5-phosphoribosylamino)uracil reductase: NMS_1861.
4) 5-Amino-6-(5'-phospho-D-ribitylamino)uracil => 5-Amino-6-(1-D-ribitylamino)uracil. Reaction R07280.
5) New starting compound: D-Ribulose 5-phosphate => L-3,4-Dihydroxybutan-2-one 4-phosphate. D-Ribulose 5-phosphate <=> L-3,4-Dihydroxybutan-2-one 4-phosphate + Formate (R07281, EC 4.1.99.12). Catalysed by 3,4-dihydroxy 2-butanone 4-phosphate synthase / GTP cyclohydrolase II: NMS_2704.
6) 5-Amino-6-(1-D-ribitylamino)uracil + L-3,4-Dihydroxybutan-2-one 4-phosphate => 6,7-Dimethyl-8-(D-ribityl)lumazine. 5-Amino-6-(1-D-ribitylamino)uracil + L-3,4-Dihydroxybutan-2-one 4-phosphate <=> 6,7-Dimethyl-8-(D-ribityl)lumazine + 2 H2O + Orthophosphate (R04457, EC 2.5.1.78). Catalysed by 6,7-dimethyl-8-ribityllumazine synthase: NMS_1916.
7) 6,7-Dimethyl-8-(D-ribityl)lumazine => Riboflavin. 2 6,7-Dimethyl-8-(D-ribityl)lumazine <=> Riboflavin + 5-Amino-6-(1-D-ribitylamino)uracil (R00066, EC 2.5.1.9). Catalysed by riboflavin synthase: NMS_0794.
8) Riboflavin => FMN. ATP + Riboflavin <=> ADP + FMN (R00549, EC 2.7.1.26). Catalysed by riboflavin kinase / FMN adenylyltransferase: NMS_0444.
9) FMN => FAD. ATP + FMN <=> Diphosphate + FAD (R00161, EC 2.7.7.2). Catalysed by riboflavin kinase / FMN adenylyltransferase: NMS_0444.

## Further reactions
* Dimethylallyl diphosphate => Dimethylallyl phosphate. Dimethylallyl diphosphate + H2O <=> Dimethylallyl phosphate + Orthophosphate (R12896, EC 3.6.1.-). Catalysed by ADP-ribose diphosphatase: NMS_2155.
